D-Amino acid metabolism - Methanothermobacter sp. THM-1
KEGG pathway mthm00470
Organism: Methanothermobacter sp. THM-1 (Prokaryotes > Archaea > Methanobacteriota > Methanothermobacter)
Derived from the reference map by orthology, which does not show that the pathway is active here.
Class: Metabolism > Metabolism of other amino acids

[Reactions]
  D-Glutamine => D-Glutamate. D-Glutamine + H2O <=> D-Glutamate + Ammonia (R01579, EC 3.5.1.2). Catalysed by phosphoribosylformylglycinamidine synthase subunit PurQ / glutaminase: purQ (FZP57_02765).
  D-Glutamate => UDP-N-acetylmuramoyl-L-alanyl-D-glutamate. ATP + UDP-N-acetylmuramoyl-L-alanine + D-Glutamate <=> ADP + Orthophosphate + UDP-N-acetylmuramoyl-L-alanyl-D-glutamate (R02783, EC 6.3.2.9). Catalysed by UDP-N-acetylmuramoylalanine--D-glutamate ligase: FZP57_04305.
  LL-2,6-Diaminoheptanedioate <=> meso-2,6-Diaminoheptanedioate (R02735, EC 5.1.1.7). Catalysed by diaminopimelate epimerase: FZP57_08410.
  meso-2,6-Diaminoheptanedioate => L-Lysine. meso-2,6-Diaminoheptanedioate <=> L-Lysine + CO2 (R00451, EC 4.1.1.20). Catalysed by diaminopimelate decarboxylase: lysA (FZP57_08415).

[Compounds on the reference map, across all species]
Pyruvate; L-Glutamate; 2-Oxoglutarate; Oxaloacetate; Glycine; L-Alanine; L-Lysine; L-Aspartate; L-Arginine; L-Glutamine; L-Serine; L-Methionine; L-Ornithine; L-Phenylalanine; Acetaldehyde; L-Cysteine; D-Alanine; Putrescine; L-Histidine; L-Proline; Phenylpyruvate; L-Threonine; D-Glutamate; D-Aspartate; 5-Aminopentanoate; 2,5-Dioxopentanoate; D-Ornithine; N-Acetyl-L-glutamate; LL-2,6-Diaminoheptanedioate; meso-2,6-Diaminoheptanedioate; UDP-N-acetylmuramoyl-L-alanyl-D-glutamate; D-Lysine; D-Serine; D-Proline; D-Arginine; D-Cysteine; D-Glutamine; D-Threonine; D-Methionine; D-Alanyl-D-alanine; 5-Amino-2-oxopentanoic acid; Hydroxyproline; 4-Methylthio-2-oxobutanoic acid; Bacitracin; Cadaverine; D-Lombricine; 5-Oxo-D-proline; D-Phenylalanine; N-Phospho-D-lombricine; 6-Amino-2-oxohexanoate; 2-Amino-4-oxopentanoic acid; cis-4-Hydroxy-D-proline; 1-Pyrroline-2-carboxylate; 5-Guanidino-2-oxopentanoate; 5-D-Glutamyl-D-glutamyl-peptide; (2R,4S)-2,4-Diaminopentanoate; O-D-Alanyl-poly(ribitol phosphate); 1-Pyrroline-4-hydroxy-2-carboxylate; D-Alanyl-alanyl-poly(glycerolphosphate); (2R,5S)-2,5-Diaminohexanoate; N-Acetyl-D-phenylalanine; 2-Amino-5-oxohexanoate; Linatine; 2-Oxo-4-hydroxy-5-aminovalerate; Pyrrole-2-carboxylate; D-Histidine; Staphylopine; (2S)-2-Amino-4-{[(1R)-1-carboxy-2-(1H-imidazol-4-yl)ethyl]amino}butanoate; N-Acetyl-D-glutamate

[Related pathways]
  Glycolysis / Gluconeogenesis; Citrate cycle (TCA cycle); Alanine, aspartate and glutamate metabolism; Glycine, serine and threonine metabolism; Cysteine and methionine metabolism; Lysine biosynthesis; Lysine degradation; Arginine and proline metabolism; Histidine metabolism; Phenylalanine metabolism; Pyruvate metabolism
